MapMan bin: Cell division > plastid division > contractile complex > dynamin-like protein (ARC5)
Species: Solanum lycopersicum
Database: MapMan bin assignment (MapMan store resource 539)
Identifier: 13.5.1.3
Parent bin: Cell division > plastid division > contractile complex

Genes assigned to this bin (1):
- LOC101247267 (dynamin-like protein ARC5)
